Organism: Gorilla gorilla gorilla. Proteins placed by automatic annotation (unreviewed entries).

Sub-pathway: myo-inositol from D-glucose 6-phosphate
Step 1 of 2: inositol-3-phosphate synthase (EC 5.5.1.4). Genes: ISYNA1 (G3RL92)
  D-glucose 6-phosphate = 1D-myo-inositol 3-phosphate [RHEA:10716]
Step 2 of 2: inositol-phosphate phosphatase (EC 3.1.3.25). Genes: IMPA1 (G3RA18)
  a myo-inositol phosphate + H2O = myo-inositol + phosphate [RHEA:24056]
Step 2 of 2: inositol-phosphate phosphatase (EC 3.1.3.25). Genes: ENSGGOG00000039385.1 (G3R1B0)
  a myo-inositol phosphate + H2O = myo-inositol + phosphate [RHEA:24056]
  alpha-D-glucose 1-phosphate + H2O = D-glucose + phosphate [RHEA:19933]
  1D-myo-inositol 6-phosphate + H2O = myo-inositol + phosphate [RHEA:44160]
  glycerol 2-phosphate + H2O = glycerol + phosphate [RHEA:13105]
  adenosine 2'-phosphate + H2O = adenosine + phosphate [RHEA:37343]
  1D-myo-inositol 5-phosphate + H2O = myo-inositol + phosphate [RHEA:44156]
  1D-myo-inositol 1-phosphate + H2O = myo-inositol + phosphate [RHEA:27670]
  1D-myo-inositol 4-phosphate + H2O = myo-inositol + phosphate [RHEA:30735]
  1D-myo-inositol 3-phosphate + H2O = myo-inositol + phosphate [RHEA:30739]
  1D-myo-inositol 2-phosphate + H2O = myo-inositol + phosphate [RHEA:44152]
Step 2 of 2: inositol-phosphate phosphatase (EC 3.1.3.25). Genes: IMPA2 (G3R6W1)
  a myo-inositol phosphate + H2O = myo-inositol + phosphate [RHEA:24056]
  adenosine 2'-phosphate + H2O = adenosine + phosphate [RHEA:37343]
  1D-myo-inositol 2-phosphate + H2O = myo-inositol + phosphate [RHEA:44152]
  alpha-D-glucose 1-phosphate + H2O = D-glucose + phosphate [RHEA:19933]
  1D-myo-inositol 6-phosphate + H2O = myo-inositol + phosphate [RHEA:44160]
  glycerol 2-phosphate + H2O = glycerol + phosphate [RHEA:13105]
  1D-myo-inositol 5-phosphate + H2O = myo-inositol + phosphate [RHEA:44156]
  1D-myo-inositol 1-phosphate + H2O = myo-inositol + phosphate [RHEA:27670]
  1D-myo-inositol 3-phosphate + H2O = myo-inositol + phosphate [RHEA:30739]
  1D-myo-inositol 4-phosphate + H2O = myo-inositol + phosphate [RHEA:30735]
Step 2 of 2: inositol-phosphate phosphatase (EC 3.1.3.25); D-galactose 1-phosphate phosphatase (EC 3.1.3.94). Genes: IMPA1 (A0A2I2ZVL6)
  a myo-inositol phosphate + H2O = myo-inositol + phosphate [RHEA:24056]
  1D-myo-inositol 5-phosphate + H2O = myo-inositol + phosphate [RHEA:44156]
  alpha-D-galactose 1-phosphate + H2O = D-galactose + phosphate [RHEA:29315]
  alpha-D-glucose 1-phosphate + H2O = D-glucose + phosphate [RHEA:19933]
  1D-myo-inositol 2-phosphate + H2O = myo-inositol + phosphate [RHEA:44152]
  1D-myo-inositol 6-phosphate + H2O = myo-inositol + phosphate [RHEA:44160]
  glycerol 2-phosphate + H2O = glycerol + phosphate [RHEA:13105]
  1D-myo-inositol 4-phosphate + H2O = myo-inositol + phosphate [RHEA:30735]
  1D-myo-inositol 3-phosphate + H2O = myo-inositol + phosphate [RHEA:30739]
  1D-myo-inositol 1-phosphate + H2O = myo-inositol + phosphate [RHEA:27670]
  adenosine 2'-phosphate + H2O = adenosine + phosphate [RHEA:37343]
  beta-D-fructose 1-phosphate + H2O = D-fructose + phosphate [RHEA:35603]
  scyllo-inositol 1-phosphate + H2O = scyllo-inositol + phosphate [RHEA:82131]
  D-glucose 6-phosphate + H2O = D-glucose + phosphate [RHEA:16689]
Step 2 of 2: inositol-phosphate phosphatase (EC 3.1.3.25). Genes: ENSGGOG00000039385.1 (A0A2I2YSS8)
  a myo-inositol phosphate + H2O = myo-inositol + phosphate [RHEA:24056]
  1D-myo-inositol 5-phosphate + H2O = myo-inositol + phosphate [RHEA:44156]
  1D-myo-inositol 3-phosphate + H2O = myo-inositol + phosphate [RHEA:30739]
  1D-myo-inositol 2-phosphate + H2O = myo-inositol + phosphate [RHEA:44152]
  1D-myo-inositol 1-phosphate + H2O = myo-inositol + phosphate [RHEA:27670]
  glycerol 2-phosphate + H2O = glycerol + phosphate [RHEA:13105]
  adenosine 2'-phosphate + H2O = adenosine + phosphate [RHEA:37343]
  alpha-D-glucose 1-phosphate + H2O = D-glucose + phosphate [RHEA:19933]
  1D-myo-inositol 6-phosphate + H2O = myo-inositol + phosphate [RHEA:44160]
  1D-myo-inositol 4-phosphate + H2O = myo-inositol + phosphate [RHEA:30735]

Not placed at a step:
Other members. Genes: IMPA1 (A0A2I2ZEB2)

Pathway: myo-inositol biosynthesis (polyol metabolism) in Gorilla gorilla gorilla.
